# Aminoacyl-tRNA biosynthesis - Deinococcus superficialis VB343
KEGG pathway dsj00970
Organism: Deinococcus superficialis VB343 (Prokaryotes > Bacteria > Deinococcota > Deinococcales)
Genes are placed on KEGG's reference pathway by orthology. The organism may not use every step.
Only part of this genome's gene assignments is listed here.
Class: Genetic Information Processing > Translation

Reactions:
  L-Asparagine => L-Asparaginyl-tRNA(Asn). ATP + L-Asparagine + tRNA(Asn) <=> AMP + Diphosphate + L-Asparaginyl-tRNA(Asn) (R03648, EC 6.1.1.22). Catalysed by asparaginyl-tRNA synthetase: asnS (ACINK0_13220).
  L-Asparaginyl-tRNA(Asn) => L-Aspartyl-tRNA(Asn). L-Asparaginyl-tRNA(Asn) + L-Glutamate + Orthophosphate + ADP <=> L-Aspartyl-tRNA(Asn) + L-Glutamine + ATP + H2O (R04212, EC 6.3.5.6). Catalysed by aspartyl-tRNA(Asn)/glutamyl-tRNA(Gln) amidotransferase subunit B: gatB (ACINK0_05810).
  Glutaminyl-tRNA => L-Glutamyl-tRNA(Gln). Glutaminyl-tRNA + L-Glutamate + Orthophosphate + ADP <=> L-Glutamyl-tRNA(Gln) + L-Glutamine + ATP + H2O (R03905, EC 6.3.5.7). Catalysed by aspartyl-tRNA(Asn)/glutamyl-tRNA(Gln) amidotransferase subunit B: gatB.
  L-Glutamate => L-Glutamyl-tRNA(Glu). tRNA(Glu) + L-Glutamate + ATP <=> L-Glutamyl-tRNA(Glu) + Diphosphate + AMP (R05578, EC 6.1.1.17). Catalysed by glutamyl-tRNA synthetase: gltX (ACINK0_07970).
